Pyrimidine biosynthesis in Candidatus Bathyarchaeum

Genome GCA_020344315.1 (Other_Archaea); 7 of 10 orthologous groups present.

- PyrB, Asparta (COG0540; Hte carbamoyltransferase, catalytic subunit): JSW14_08075 (UCC58285.1, 306 aa)
- PyrD, Dihydroorotate dehydrogenase (COG0167; EC 1.3.5.2): JSW14_00370 (UCC58421.1, 304 aa)
  (S)-dihydroorotate + a quinone = orotate + a quinol
- PyrE, Orotate phosphoribosyltransferase (COG0461; EC 2.4.2.10): JSW14_05420 (UCC57811.1, 205 aa)
  orotidine 5'-phosphate + diphosphate = orotate + 5-phospho-alpha-D-ribose 1-diphosphate
- PyrF, Orotidine-5'-phosphate decarboxylase (COG0284; EC 4.1.1.23): JSW14_00070 (UCC58367.1, 261 aa)
  orotidine 5'-phosphate + H(+) = UMP + CO2
- Adk, Adenylate kinase (COG0563; EC 2.7.4.3): JSW14_02420 (UCC58786.1, 214 aa)
  AMP + ATP = 2 ADP
- PyrH, Uridylate kinase (COG0528; EC 2.7.4.22): JSW14_00325 (UCC58413.1, 224 aa)
  UMP + ATP = UDP + ADP
- PyrG, CTP synthase (UTP-ammonia lyase) (COG0504; EC 6.3.4.2): JSW14_07130 (UCC58118.1, 541 aa)
  UTP + L-glutamine + ATP + H2O = CTP + L-glutamate + ADP + phosphate + 2 H(+)
Not found in this genome: PyrC (COG0418), AllB (COG0044), Ndk (COG0105)
